Pathway: Riboflavin metabolism - Tetragenococcus osmophilus
KEGG pathway too00740
Organism: Tetragenococcus osmophilus (Prokaryotes > Bacteria > Bacilli > Tetragenococcus)
Derived from the reference map by orthology, which does not show that the pathway is active here.
Class: Metabolism > Metabolism of cofactors and vitamins

[Reactions]
* 5-Amino-6-(5'-phospho-D-ribitylamino)uracil => 5-Amino-6-(1-D-ribitylamino)uracil. 5-Amino-6-(5'-phospho-D-ribitylamino)uracil + H2O <=> 5-Amino-6-(1-D-ribitylamino)uracil + Orthophosphate (R07280, EC 3.1.3.104). Catalysed by 5-amino-6-(5-phospho-D-ribitylamino)uracil phosphatase: C7K38_07645.
* Riboflavin => FMN. ATP + Riboflavin <=> ADP + FMN (R00549, EC 2.7.1.26). Catalysed by riboflavin kinase / FMN adenylyltransferase: C7K38_08980.
* FMN => FAD. ATP + FMN <=> Diphosphate + FAD (R00161, EC 2.7.7.2). Catalysed by riboflavin kinase / FMN adenylyltransferase: C7K38_08980.
* Dimethylallyl diphosphate => Dimethylallyl phosphate. Dimethylallyl diphosphate + H2O <=> Dimethylallyl phosphate + Orthophosphate (R12896, EC 3.6.1.-). Catalysed by ADP-ribose diphosphatase: C7K38_06225.
* Prenol => Dimethylallyl phosphate. Prenol + ATP <=> Dimethylallyl phosphate + ADP (R12897, EC 2.7.1.-). Catalysed by hydroxyethylthiazole kinase: C7K38_04130.
